# Safinamide Action Pathway (SMP0126696, PW128300)

Organism: Homo sapiens
Category: Metabolite Pathway / Drug Action

## Summary
Safinamide is a monoamide oxidase inhibitor. It is indicated as an odd treatment of levodopa for Parkinson's disease. The monoamine oxidase is an enzyme that catalyzes the oxidative deamination of many amines like serotonin, norepinephrine, epinephrine, and dopamine. There are 2 isoforms of this protein: A and B. The first one is found in cells located in the periphery and breakdown serotonin, norepinephrine, epinephrine, dopamine, and tyramine. The second one, the B isoform, breakdowns phenylethylamine, norepinephrine, epinephrine, dopamine, and tyramine. This isoform is found in the extracellular tissues and mostly in the brain. The mechanism of action of the MAOIs is still not determined, it is thought that they act by increasing free serotonin and norepinephrine concentrations and/or by altering the concentrations of other amines in the CNS. MAO A inhibition is thought to be more relevant to antidepressant activity than the inhibition caused by MAO B. Selective MAO B inhibitors have no antidepressant effects. Safinamide has multiple mechanisms of action and a very high therapeutic index, it binds only the B isoform of MAO but it also inhibits sodium and calcium channels and the glutamate release channels. This drug is administered as an oral tablet. An overdose of this drug will result in uncontrolled movements, falls, nausea, insomnia, hypertension, and hallucinations.

## Proteins
D(2) dopamine receptor (DRD2, P14416); Adenylate cyclase type 2 (ADCY2, Q08462); Amine oxidase [flavin-containing] B (MAOB, P27338); Synaptic vesicular amine transporter (SLC18A2, Q05940); Sodium-dependent dopamine transporter (SLC6A3, Q01959); Tyrosine 3-monooxygenase (TH, P07101); Aromatic-L-amino-acid decarboxylase (DDC, P20711); Catechol O-methyltransferase (COMT, P21964)

## Compounds and other labels in the diagram
3-Methoxytyramine; Adenosine triphosphate; Ammonia; Carbon dioxide; Dihydrobiopterin; Dopamine; FAD; Homovanillin; Hydrogen peroxide; L-Dopa; L-Tyrosine; Magnesium; Oxygen; Pyridoxal 5'-phosphate; Pyrophosphate; S-Adenosylhomocysteine; S-Adenosylmethionine; Tetrahydrobiopterin; Water

## Reactions among these elements
1. Adenosine triphosphate => cAMP + Pyrophosphate; enzyme: Adenylate cyclase type 2 (ADCY2), Adenylate cyclase bound to G(s) subunit alpha (ADCY2, GNAS), Adenylyl cyclase complex (ADCY1, ADCY2, ADCY3, ADCY5, ADCY6, ADCY7, ADCY8, ADCY9, ADCY4)
2. Adenosine triphosphate => cAMP; enzyme: Adenylate cyclase type 2 (ADCY2)
3. L-Tyrosine => L-Dopa; enzyme: Tyrosine 3-monooxygenase (TH)
4. L-Dopa => Dopamine + Carbon dioxide; enzyme: Aromatic-L-amino-acid decarboxylase (DDC)
5. S-Adenosylmethionine + Dopamine => S-Adenosylhomocysteine + 3-Methoxytyramine; enzyme: Catechol O-methyltransferase

## References
PMID 29126136, PMID 18549347, PMID 17030737, PMID 15082032, PMID 20707760, PMID 3418353, PMID 3387449, PMID 1886775, PMID 2887169, PMID 2882428, PMID 2888085, PMID 2590185, PMID 1612608, PMID 1540578, PMID 1707278, PMID 1847521, PMID 8055944, PMID 2023912, PMID 8515265